Roseitalea-porphyridii (paromita98/RECONSTRUCTION-OF-GENOME-SCALE-METABOLIC-MODEL): 2,5-xylenol and 3,5-xylenol degradation
Organism: Roseitalea porphyridii
19 reactions and 10 genes.

- H2O + NADP + p-Hydroxybenzaldehyde <=> 2 H+ + NADPH + 4-Hydroxybenzoate in the cytosol. 4-Hydroxybenzaldehyde:NADP+ oxidoreductase (EC 1.2.1.7), encoded by NZ_CP036532_1_3110054_3108669. KEGG R01294; MetaNetX MNXR106904.
- NAD + Phenylcarbinol <=> H+ + NADH + Benzaldehyde in the cytosol. Aromatic alcohol:NAD+ oxidoreductase (EC 1.1.1.90), no gene assigned. KEGG R01487, R01763; MetaNetX MNXR96362.
- H2O + NADP + Benzaldehyde <=> 2 H+ + NADPH + Benzoate in the cytosol. benzaldehyde:NADP+ oxidoreductase (EC 1.2.1.7), encoded by NZ_CP036532_1_3110054_3108669. KEGG R01420; MetaNetX MNXR106982.
- H+ + NADH + Cyclohexanone <=> NAD + Hexalin in the cytosol. cyclohexanol:NAD+ oxidoreductase (EC 1.1.1.90), no gene assigned. KEGG R02229; MetaNetX MNXR107392.
- NAD + 2-phenylethanol <=> H+ + NADH + alpha-Tolualdehyde in the cytosol. Phenylethylalcohol:NAD+ oxidoreductase (EC 1.1.1.1), encoded by NZ_CP036532_1_1157772_1158878. KEGG R02611; MetaNetX MNXR95722.
- D-Citramalate <=> H2O + Citraconate in the cytosol. (R)-2-Methylmalate hydro-lyase (EC 4.2.1.35), encoded by NZ_CP036532_1_138432_139034 and NZ_CP036532_1_3413191_3414609. KEGG R03896; MetaNetX MNXR108509.
- NAD + Tyrosol <=> H+ + NADH + 4-Hydroxyphenylacetaldehyde in the cytosol. 4-Hydroxyphenylethanol:NAD+ oxidoreductase (EC 1.1.1.1), encoded by NZ_CP036532_1_1157772_1158878. KEGG R04304; MetaNetX MNXR108795.
- NAD + p-Cumic alcohol <=> H+ + NADH + Cuminaldehyde in the cytosol. p-Cumic alcohol:NAD+ oxidoreductase (EC 1.1.1.90), no gene assigned. KEGG R05232; MetaNetX MNXR109408.
- NAD + 4-Tolylcarbinol <=> H+ + NADH + p-Tolualdehyde in the cytosol. 4-Methylbenzyl alcohol:NAD+ oxidoreductase (EC 1.1.1.90), no gene assigned. KEGG R05282; MetaNetX MNXR95030.
- H2O + NADP + p-Tolualdehyde <=> 2 H+ + NADPH + Toluate in the cytosol. p-Methylbenzaldehyde:NADP+ oxidoreductase (EC 1.2.1.7), encoded by NZ_CP036532_1_1265319_1264015 or NZ_CP036532_1_2249264_2247795 or NZ_CP036532_1_2905048_2906472 or NZ_CP036532_1_3110054_3108669 or NZ_CP036532_1_3283730_3282297 or NZ_CP036532_1_674088_675524 or NZ_CP036532_1_830646_829276. KEGG R05289; MetaNetX MNXR109459.
- H2O + NAD + p-Tolualdehyde <=> 2 H+ + NADH + Toluate in the cytosol. Benzaldehyde dehydrogenase (EC 1.2.1.7), encoded by NZ_CP036532_1_3110054_3108669. MetaNetX MNXR95031.
- NAD + 3-methylbenzylalcohol <=> H+ + NADH + m-Tolualdehyde in the cytosol. Benzyl alcohol dehydrogenase (EC 1.1.1.90), no gene assigned. KEGG R05347; MetaNetX MNXR94914.
- H2O + NADP + m-Tolualdehyde <=> 2 H+ + NADPH + m-toluate in the cytosol. rxn03935 (EC 1.2.1.7), encoded by NZ_CP036532_1_1265319_1264015 or NZ_CP036532_1_2249264_2247795 or NZ_CP036532_1_2905048_2906472 or NZ_CP036532_1_3110054_3108669 or NZ_CP036532_1_3283730_3282297 or NZ_CP036532_1_674088_675524 or NZ_CP036532_1_830646_829276. KEGG R05664; MetaNetX MNXR109746.
- H2O + NAD + m-Tolualdehyde <=> 2 H+ + NADH + m-toluate in the cytosol. Benzaldehyde dehydrogenase (EC 1.2.1.7), encoded by NZ_CP036532_1_3110054_3108669. MetaNetX MNXR94915.
- NAD + 2-Methylbenzyl alcohol <=> H+ + NADH + o-Tolualdehyde in the cytosol. rxn03650 (EC 1.1.1.90), no gene assigned. KEGG R05348; MetaNetX MNXR109500.
- H2O + NADP + o-Tolualdehyde <=> 2 H+ + NADPH + o-Toluate in the cytosol. rxn03934 (EC 1.2.1.7), encoded by NZ_CP036532_1_1265319_1264015 or NZ_CP036532_1_2249264_2247795 or NZ_CP036532_1_2905048_2906472 or NZ_CP036532_1_3110054_3108669 or NZ_CP036532_1_3283730_3282297 or NZ_CP036532_1_674088_675524 or NZ_CP036532_1_830646_829276. KEGG R05663; MetaNetX MNXR109745.
- H2O + NADP + 3-Hydroxybenzaldehyde <=> 2 H+ + NADPH + 3-Hydroxybenzoate in the cytosol. 3-hydroxybenzaldehyde:NADP+ oxidoreductase (EC 1.2.1.7), encoded by NZ_CP036532_1_3110054_3108669. KEGG R07666; MetaNetX MNXR111261.
- H+ + O2 + NADH + 3-Hydroxybenzoate => H2O + NAD + Gentisate in the cytosol. 3-hydroxybenzoate,NADH:oxygen oxidoreductase (6-hydroxylating) (EC 1.14.13.24), no gene assigned. KEGG R02589; MetaNetX MNXR107599.
- O2 + Gentisate => H+ + Maleylpyruvate in the cytosol. Gentisate:oxygen 1,2-oxidoreductase (decyclizing) (EC 1.13.11.4), no gene assigned.

Genes: NZ_CP036532_1_3110054_3108669, NZ_CP036532_1_1157772_1158878, NZ_CP036532_1_138432_139034, NZ_CP036532_1_3413191_3414609, NZ_CP036532_1_1265319_1264015, NZ_CP036532_1_2249264_2247795, NZ_CP036532_1_2905048_2906472, NZ_CP036532_1_3283730_3282297, NZ_CP036532_1_674088_675524, NZ_CP036532_1_830646_829276